Organism: Coprinopsis marcescibilis. Proteins placed by automatic annotation (unreviewed entries).

Sub-pathway: isopentenyl diphosphate from (R)-mevalonate
Step 1 of 3: mevalonate kinase (EC 2.7.1.36). Genes: FA15DRAFT_666660 (A0A5C3LF89)
  (R)-mevalonate + ATP = (R)-5-phosphomevalonate + ADP + H(+) [RHEA:17065]
Step 2 of 3: phosphomevalonate kinase (EC 2.7.4.2). Genes: FA15DRAFT_667345 (A0A5C3L1C2)
  (R)-5-phosphomevalonate + ATP = (R)-5-diphosphomevalonate + ADP [RHEA:16341]
Step 3 of 3: diphosphomevalonate decarboxylase (EC 4.1.1.33). Genes: FA15DRAFT_672103 (A0A5C3L122)
  (R)-5-diphosphomevalonate + ATP = isopentenyl diphosphate + ADP + CO2 + phosphate [RHEA:23732]

Pathway: isopentenyl diphosphate biosynthesis via mevalonate pathway (isoprenoid biosynthesis) in Coprinopsis marcescibilis.
